# DNA damage response > DNA damage sensing and signalling

Organism: Zoysia japonica ssp. nagirizaki
Source: MapMan bin assignment (PLAZA 5.0)

DNA damage response > DNA damage sensing and signalling > DNA damage checkpoint activation (7):
- Zjn_sc00002.1.g08670.1.sm.mkhc
- Zjn_sc00003.1.g00770.1.am.mk
- Zjn_sc00004.1.g05160.1.am.mk
- Zjn_sc00008.1.g00440.1.sm.mkhc
- Zjn_sc00067.1.g02250.1.sm.mkhc
- Zjn_sc00140.1.g00240.1.sm.mkhc
- Zjn_sc04270.1.g00010.1.am.mk

Identifier: 14.1
Parent bin: DNA damage response
Child terms with annotated genes: DNA damage response > DNA damage sensing and signalling > DNA damage checkpoint activation (7)
